Fatty acid beta-oxidation in Oxalicibacterium faecigallinarum

Class: Lipid metabolism. Proteins placed by automatic annotation (unreviewed entries).

Member: 3-hydroxyacyl-CoA dehydrogenase (EC 1.1.1.35). Genes: GCM10008066_22300 (A0A8J3ASD2)
  a (3S)-3-hydroxyacyl-CoA + NAD(+) = a 3-oxoacyl-CoA + NADH + H(+) [RHEA:22432]
